UDP-alpha-D-xylose biosynthesis in Actinoplanes digitatis

Class: Nucleotide-sugar biosynthesis. Proteins placed by automatic annotation (unreviewed entries).

Other members. Genes: BJ971_007918 (A0A7W7MV31)
